One subsystem of EMBL GEMs Actinomyces hordeovulneris DSM 20732, a genome-scale metabolic model of Actinomyces hordeovulneris DSM 20732: 21 reactions and 18 genes.
The model file names no subsystems; reactions are grouped by the subsystem or pathway that their identifiers have in BiGG, VMH, KEGG or MetaCyc, so a group may be only a fragment of its pathway.

1. Acetylornithine transaminase, EC 2.6.1.11
   N2-Acetyl-L-ornithine + 2-Oxoglutarate <=> N-Acetyl-L-glutamate 5-semialdehyde + L-Glutamate  (cytosol)
   Genes: WP_073823769.1

2. N-acetyl-g-glutamyl-phosphate reductase, EC 1.2.1.38
   N-Acetyl-L-glutamate 5-semialdehyde + NADP+ + Phosphate <=> N-Acetyl-L-glutamyl 5-phosphate + H+ + NADPH  (cytosol)
   Genes: WP_084542621.1

3. N-acetylornithine deacetylase
   N-Acetyl-L-glutamate 5-semialdehyde + H2O => Acetate + L-Glutamate 5-semialdehyde  (cytosol)

4. L-glutamate 5-semialdehyde dehydratase (spontaneous)
   L-Glutamate 5-semialdehyde => 1-Pyrroline-5-carboxylate + H+ + H2O  (cytosol)
   Genes: none (spontaneous)

5. 1-pyrroline-5-carboxylate dehydrogenase, EC 1.5.1.12
   1-Pyrroline-5-carboxylate + 2 H2O + NAD+ => L-Glutamate + H+ + NADH  (cytosol)
   Genes: WP_073822863.1

6. N-acetylglutamate synthase, EC 2.3.1.1
   Acetyl-CoA + L-Glutamate => N-Acetyl-L-glutamate + CoA + H+  (cytosol)
   Genes: WP_073823766.1 or WP_073824902.1

7. Acetylglutamate kinase, EC 2.7.2.8
   N-Acetyl-L-glutamate + ATP => N-Acetyl-L-glutamyl 5-phosphate + ADP  (cytosol)
   Genes: WP_073823767.1

8. Glutamate 5-kinase, EC 2.7.2.11
   ATP + L-Glutamate => ADP + L-Glutamate 5-phosphate  (cytosol)
   Genes: WP_073825987.1

9. Glutamate-5-semialdehyde dehydrogenase, EC 1.2.1.41
   L-Glutamate 5-phosphate + H+ + NADPH => L-Glutamate 5-semialdehyde + NADP+ + Phosphate  (cytosol)
   Genes: WP_073825874.1

10. Glutamate 5 semialdehyde dehydrogenase, EC 1.2.1.41
   L-Glutamate 5-phosphate + H+ + NADH => L-Glutamate 5-semialdehyde + NAD+ + Phosphate  (cytosol)
   Genes: WP_073825874.1

11. Pyrroline-5-carboxylate reductase, EC 1.5.1.2
   1-Pyrroline-5-carboxylate + 2 H+ + NADPH => NADP+ + L-Proline  (cytosol)
   Genes: WP_073823590.1

12. Proline dehydrogenase, EC 1.5.99.8
   FAD + L-Proline => 1-Pyrroline-5-carboxylate + FADH2 + H+  (cytosol)
   Genes: WP_073822863.1

13. Pyrroline-5-carboxylate reductase(nadh), EC 1.5.99.8
   1-Pyrroline-5-carboxylate + 2 H+ + NADH => NAD+ + L-Proline  (cytosol)
   Genes: WP_073823590.1

14. Adenosylmethionine decarboxylase, EC 4.1.1.50
   S-Adenosyl-L-methionine + H+ => S-Adenosylmethioninamine + CO2  (cytosol)
   Genes: WP_084542524.1

15. Spermidine synthase, EC 2.5.1.16
   S-Adenosylmethioninamine + Putrescine => 5-Methylthioadenosine + H+ + Spermidine  (cytosol)
   Genes: WP_073822547.1

16. Methylthioadenosine nucleosidase, EC 3.2.2.9
   5-Methylthioadenosine + H2O => 5-Methylthio-D-ribose + Adenine  (cytosol)
   Genes: WP_073825632.1

17. Aminopeptidase (pro-gly)
   H2O + L-Prolinylglycine => Glycine + L-Proline  (cytosol)
   Genes: WP_073822845.1

18. Ornithine carbamoyltransferase, EC 2.1.3.3
   Carbamoyl phosphate + Ornithine <=> L-Citrulline + H+ + Phosphate  (cytosol)
   Genes: WP_073822287.1 or WP_073825588.1

19. Argininosuccinate synthase, EC 6.3.4.5
   L-Aspartate + ATP + L-Citrulline => AMP + N(omega)-(L-Arginino)succinate + H+ + Diphosphate  (cytosol)
   Genes: WP_073823773.1

20. Argininosuccinate lyase, EC 4.3.2.1
   N(omega)-(L-Arginino)succinate <=> L-Arginine + Fumarate  (cytosol)
   Genes: WP_073823775.1

21. Ornithine cyclodeaminase, EC 4.3.1.12
   Ornithine => Ammonium + L-Proline  (cytosol)
   Genes: WP_073826122.1

Genes: WP_073823767.1, WP_073823766.1, WP_073824902.1, WP_073823769.1, WP_084542524.1, WP_084542621.1, WP_073822845.1, WP_073823775.1, WP_073823773.1, WP_073825874.1, WP_073825987.1, WP_073825632.1, WP_073822287.1, WP_073825588.1, WP_073826122.1, WP_073822863.1, WP_073823590.1, WP_073822547.1

Subsystem: Arginine and proline metabolism